Organism: Azospirillum griseum. Proteins placed by automatic annotation (unreviewed entries).

Sub-pathway: D-alanine from L-alanine
Step 1 of 1: alanine racemase (EC 5.1.1.1). Genes: alr (EJ903_20635, A0A431VCF7)
  L-alanine = D-alanine [RHEA:20249]

Pathway: D-alanine biosynthesis (amino-acid biosynthesis) in Azospirillum griseum.
